Organism: Glycine max
Source: MapMan bin assignment (PLAZA 5.0)

Acyl-CoA:diacylglycerol acyltransferase activities (10):
DGAT, DGAT1A, DGAT1b, Glyma.11G088800, LOC100527582, LOC100776407, LOC100784657, LOC100808168, LOC100809628, LOC100818670

Phospholipid:diacylglycerol acyltransferase activities (6):
- LOC100797438 (putative phospholipid:diacylglycerol acyltransferase 2)
- LOC100803760 (phospholipid:diacylglycerol acyltransferase 1)
- LOC100800857 (phospholipid:diacylglycerol acyltransferase 1)
- LOC100779225 (phospholipid:diacylglycerol acyltransferase 1)
- LOC100806313 (putative phospholipid:diacylglycerol acyltransferase 2)
- LOC100812643 (phospholipid:diacylglycerol acyltransferase 1)

MapMan bin: Lipid metabolism > glycerolipid biosynthesis > triacylglycerol
Identifier: 5.2.3
Parent bin: Lipid metabolism > glycerolipid biosynthesis
Child terms with annotated genes: Lipid metabolism > glycerolipid biosynthesis > triacylglycerol > acyl-CoA:diacylglycerol acyltransferase activities (10); Lipid metabolism > glycerolipid biosynthesis > triacylglycerol > phospholipid:diacylglycerol acyltransferase activities (6)
